MapMan bin: RNA processing > RNA modification > thiolation > CTU1-URM1 pathway > CTU1-CTU2 tRNA thiouridylase complex > component CTU2
Species: Phyllostachys edulis
Database: MapMan bin assignment (PLAZA 5.0)
Identifier: 16.5.5.1.4.2
Parent bin: RNA processing > RNA modification > thiolation > CTU1-URM1 pathway > CTU1-CTU2 tRNA thiouridylase complex

Genes assigned to this bin (2):
- PH02Gene01189
- PH02Gene15834
